# SNARE interactions in vesicular transport - Drosophila arizonae
KEGG pathway daz04130
Organism: Drosophila arizonae (Eukaryotes > Animals > Insects > Diptera)
Derived from the reference map by orthology, which does not show that the pathway is active here.
Class: Genetic Information Processing > Folding, sorting and degradation

Interactions and regulation (reference wiring, genes placed by orthology):
* Key: -> activation, -| inhibition, => induced expression, =| repressed expression, --- binding, -+- dissociation, ..> indirect effect, -/- lost interaction, ... state change.
* Syb/108613665 [VAMP2] -> Syx1A
* Ykt6 -> the complex of Vti1a/Vti1b + Syx8 + Syx7
* Sec22 -> the complex of Sec20 + Use1

Genes:
* Syx1A (108612392): syntaxin-1A isoform X1 [K04560]
* Syx7 (108613993): syntaxin-7 [K08488]
* Syx16 (108618715): syntaxin-16 [K08489]
* Syx5 (108610292): syntaxin-5 [K08490]
* Syx17 (108614481): syntaxin-17 [K08491]
* Vti1a (108614576): vesicle transport through interaction with t-SNAREs homolog 1A isoform X1 [K08493]
* Vti1b (108620786): vesicle transport through interaction with t-SNAREs homolog 1B [K08493]
* Gos28 (108618694): Golgi SNAP receptor complex member 1 [K08495]
* Membrin (108613360): probable Golgi SNAP receptor complex member 2 [K08496]
* Sec20 (108620943): vesicle transport protein SEC20 [K08497]
* Syx6 (108615672): syntaxin-6 [K08498]
* Syx8 (108612758): syntaxin-8 [K08501]
* Use1 (108612532): vesicle transport protein USE1 [K08507]
* Snap29 (108616135): synaptosomal-associated protein 29 [K08509]
* 108613665: vesicle-associated membrane protein 2 isoform X1 [K13504]
* Syb (108615811): synaptobrevin isoform X1 [K13504]
* Vamp7 (108615207): vesicle-associated membrane protein 7 [K08515]
* Ykt6 (108619077): synaptobrevin homolog YKT6 [K08516]
* Sec22 (108619669): vesicle-trafficking protein SEC22b-B [K08517]
